Organism: Candidatus Ruthia magnifica Cm Calyptogena magnifica, genome GCF_000015105.1 (Gammaproteobacteria); 9 of 11 orthologous groups of one pathway present.

- IlvB, Acetolactate synthase large subunit (COG0028; EC 2.2.1.6): RMAG_RS02240 (WP_011737829.1, 579 aa)
- IlvH, Acetolactate synthase small subunit (COG0440; EC 2.2.1.6): RMAG_RS02245 (WP_011737830.1, 158 aa)
- IlvC, Ketol-acid reductoisomerase (COG0059; EC 1.1.1.86): RMAG_RS02250 (WP_011737831.1, 334 aa)
- IlvD, Dihydroxyacid dehydratase (COG0129; EC 4.2.1.9): RMAG_RS02645 (WP_034416040.1, 554 aa)
- LeuA, Isopropylmalate synthase (COG0119; EC 2.3.3.13): RMAG_RS02260 (WP_011737833.1, 511 aa)
- LeuC, 3-isopropylmalate dehydratase large subunit (COG0065; EC 4.2.1.33): RMAG_RS01895 (WP_024792211.1, 466 aa)
- LeuD, 3-isopropylmalate dehydratase small subunit (COG0066; EC 4.2.1.33): RMAG_RS01890 (WP_011737767.1, 204 aa)
- IlvE, Branched-chain amino acid aminotransferase (COG0115; EC 2.6.1.42): RMAG_RS01130 (WP_011737630.1, 286 aa), RMAG_RS02350 (WP_011737850.1, 277 aa), RMAG_RS02920 (WP_011737960.1, 309 aa)
- AspB, Alanine aminotransferase (COG0436; EC 2.6.1.2): RMAG_RS00110 (WP_011737449.1, 395 aa), RMAG_RS02140 (WP_011737811.1, 392 aa)
Not found in this genome: IlvA (COG1171), TyrB (COG1448)

Pathway or system: Isoleucine, leucine, valine biosynthesis.
